# Cellular respiration > glycolysis > methylglyoxal degradation > hydroxy-acyl-glutathione hydrolase (GLX2)

Organism: Panicum hallii
Source: MapMan bin assignment (PLAZA 5.0)

Genes assigned to this bin (2):
- Pahal.9G477900
- Pahal.2G331700

Identifier: 2.1.2.2
Parent bin: Cellular respiration > glycolysis > methylglyoxal degradation
